EMBL GEMs Caryophanon latum DSM 14151: Glycine, serine and threonine metabolism
Organism: Caryophanon latum DSM 14151
3 reactions and 2 genes.
The model file names no subsystems; reactions are grouped by the subsystem or pathway that their identifiers have in BiGG, VMH, KEGG or MetaCyc, so a group may be only a fragment of its pathway.

1. Betaine-homocysteine S-methyltransferase (BHMT), EC 2.1.1.5
   Glycine betaine + L-Homocysteine → L-Methionine + N,N-Dimethylglycine  (cytosol)

2. DMGDH
   FAD + H2O + N,N-Dimethylglycine ⇌ FADH2 + Formaldehyde + Sarcosine  (cytosol)

3. Glycine-cleavage complex (GCCa), EC 1.4.4.2
   Glycine + H+ + Lipoylprotein → CO2 + S Aminomethyldihydrolipoylprotein  (cytosol)
   Genes: WP_066466311.1 and WP_066466312.1